# Naphthalene degradation - Roseomonas gilardii
KEGG pathway rgi00626
Organism: Roseomonas gilardii (Prokaryotes > Bacteria > Alphaproteobacteria > Roseomonas)
The steps and any description are KEGG's general ones. This genome's genes are matched to them by orthology.
Class: Metabolism > Xenobiotics biodegradation and metabolism

Reactions:
  1-Hydroxymethylnaphthalene => 1-Naphthaldehyde. 1-Hydroxymethylnaphthalene + NAD+ <=> 1-Naphthaldehyde + NADH + H+ (R06917, EC 1.1.1.1). Catalysed by S-(hydroxymethyl)glutathione dehydrogenase / alcohol dehydrogenase: RGI145_06625, RGI145_23265; alcohol dehydrogenase, propanol-preferring: RGI145_19010.
  (2-Naphthyl)methanol => 2-Naphthaldehyde. (2-Naphthyl)methanol + NAD+ <=> 2-Naphthaldehyde + NADH + H+ (R06927, EC 1.1.1.1). Catalysed by S-(hydroxymethyl)glutathione dehydrogenase / alcohol dehydrogenase: RGI145_06625, RGI145_23265; alcohol dehydrogenase, propanol-preferring: RGI145_19010.
